Fructose and mannose metabolism - Methylacidimicrobium sp. AP8
KEGG pathway meap00051
Organism: Methylacidimicrobium sp. AP8 (Prokaryotes > Bacteria > Verrucomicrobiota > Methylacidimicrobium)
Genes are placed on KEGG's reference pathway by orthology. The organism may not use every step.
Class: Metabolism > Carbohydrate metabolism

[GDP-Man biosynthesis, Fru-6P => GDP-Man (module M01000, partly present)]
(1) D-Fructose 6-phosphate <=> D-Mannose 6-phosphate. D-Mannose 6-phosphate <=> D-Fructose 6-phosphate (R00772, EC 5.3.1.8). Catalysed by mannose-1-phosphate guanylyltransferase / mannose-6-phosphate isomerase: xanB (MTHMO_0432).
(2) D-Mannose 6-phosphate <=> D-Mannose 1-phosphate. Reaction R01818. No gene is listed for this step.
(3) D-Mannose 1-phosphate => GDP-mannose. GTP + D-Mannose 1-phosphate <=> Diphosphate + GDP-mannose (R00885, EC 2.7.7.13). Catalysed by mannose-1-phosphate guanylyltransferase: MTHMO_1675; mannose-1-phosphate guanylyltransferase / mannose-6-phosphate isomerase: xanB.

[Further reactions]
- D-Fructose => D-Fructose 6-phosphate. ATP + D-Fructose <=> ADP + D-Fructose 6-phosphate (R00760, EC 2.7.1.4). Catalysed by fructokinase: MTHMO_1724, MTHMO_1725.
- D-Fructose 6-phosphate => D-Fructose 1,6-bisphosphate. ATP + D-Fructose 6-phosphate <=> ADP + D-Fructose 1,6-bisphosphate (R00756, EC 2.7.1.11). Catalysed by ATP-dependent phosphofructokinase / diphosphate-dependent phosphofructokinase: pfkA (MTHMO_0286).
- D-Fructose 1,6-bisphosphate => D-Fructose 6-phosphate. D-Fructose 1,6-bisphosphate + H2O <=> D-Fructose 6-phosphate + Orthophosphate (R00762, EC 3.1.3.11). Catalysed by fructose-1,6-bisphosphatase I / sedoheptulose-1,7-bisphosphatase: fbp (MTHMO_1633).
- D-Fructose 6-phosphate <=> D-Fructose 1,6-bisphosphate. Diphosphate + D-Fructose 6-phosphate <=> Orthophosphate + D-Fructose 1,6-bisphosphate (R00764, EC 2.7.1.90). Catalysed by ATP-dependent phosphofructokinase / diphosphate-dependent phosphofructokinase: pfkA.
- D-Fructose 1,6-bisphosphate <=> D-Glyceraldehyde 3-phosphate. D-Fructose 1,6-bisphosphate <=> Glycerone phosphate + D-Glyceraldehyde 3-phosphate (R01068, EC 4.1.2.13). Catalysed by fructose-bisphosphate aldolase, class II: fba (MTHMO_2265); fructose-bisphosphate aldolase / 6-deoxy-5-ketofructose 1-phosphate synthase: fba (MTHMO_0280).
- D-Glyceraldehyde 3-phosphate <=> Glycerone phosphate (R01015, EC 5.3.1.1). Catalysed by triosephosphate isomerase (TIM): tpiA (MTHMO_1140).
- D-Fructose => D-Fructose 1-phosphate. ATP + D-Fructose <=> ADP + D-Fructose 1-phosphate (R00866, EC 2.7.1.3). Catalysed by ketohexokinase: MTHMO_0063.
- D-Fructose 1-phosphate <=> Glycerone phosphate + D-Glyceraldehyde (R02568, EC 4.1.2.13). Catalysed by fructose-bisphosphate aldolase, class II: fba; fructose-bisphosphate aldolase / 6-deoxy-5-ketofructose 1-phosphate synthase: fba.
- D-Fructose => D-Fructose 1-phosphate. Protein N(pi)-phospho-L-histidine + D-Fructose <=> Protein histidine + D-Fructose 1-phosphate (R03232, EC 2.7.1.202). Catalysed by fructose PTS system EIIA component: ptsN (MTHMO_0244).
- D-Allose 6-phosphate <=> D-Allulose 6-phosphate (R09030, EC 5.3.1.6). Catalysed by ribose 5-phosphate isomerase B: ywlF (MTHMO_1949).
